Organism: Falco tinnunculus. Proteins placed by automatic annotation (unreviewed entries).

Other members. Genes: ENSFTIG00000006812.1 (A0A8C4UA46), ENSFTIG00000014511.1 (A0A8C4V4I2), ENSFTIG00000012488.1 (A0A8C4V7B6)

Pathway: glycogen metabolism (glycan biosynthesis) in Falco tinnunculus.
